# Protein modification > phosphorylation > TKL protein kinase superfamily > protein kinase (PERK-related)

Organism: Carica papaya
Source: MapMan bin assignment (PLAZA 5.0)

Genes assigned to this bin (3):
- Cpa.g.sc40.82
- Cpa.g.sc64.22
- Cpa.g.sc131.45

Identifier: 18.4.1.32
Parent bin: Protein modification > phosphorylation > TKL protein kinase superfamily
